Oxidative phosphorylation in Sinorhizobium americanum

Class: Energy metabolism. Proteins placed by automatic annotation (unreviewed entries).

Member: cytochrome-c oxidase (EC 7.1.1.9). Genes: ctaD (SAMCFNEI73_Ch0956, A0A1L3LJL5), fixN (SAMCFNEI73_Ch2177, A0A1L3LMY4), coxN (SAMCFNEI73_Ch2887, A0A1L3LPZ0), fixN (SAMCFNEI73_pB0352, A0A1L3LTX8)
  4 Fe(II)-[cytochrome c] + O2 + 8 H(+)(in) = 4 Fe(III)-[cytochrome c] + 2 H2O + 4 H(+)(out) [RHEA:11436]
Other members. Genes: fixP (SAMCFNEI73_Ch2174, A0A1L3LN05)
